RNA processing > RNA modification > mRNA methylation > adenosine N6-methylation > E3 ubiquitin ligase (HAKAI)
Vaccinium macrocarpon, MapMan bin assignment (PLAZA 5.0)

Identifier: 16.5.8.1.2
Parent bin: RNA processing > RNA modification > mRNA methylation > adenosine N6-methylation

Genes assigned to this bin (1):
- vmacro01296
